Betaine biosynthesis via choline pathway in Setaria viridis

Class: Amine and polyamine biosynthesis. Proteins placed by automatic annotation (unreviewed entries).

Sub-pathway: betaine aldehyde from choline (monooxygenase route)
Step 1 of 1: choline monooxygenase (EC 1.14.15.7). Genes: SEVIR_4G257300v2 (A0A4U6V1N9)
  choline + 2 reduced [2Fe-2S]-[ferredoxin] + O2 + 2 H(+) = betaine aldehyde hydrate + 2 oxidized [2Fe-2S]-[ferredoxin] + H2O [RHEA:17769]
